A KEGG organism pathway
Organism: Microbacterium wangchenii (Prokaryotes > Bacteria > Actinomycetota > Microbacterium)
Derived from the reference map by orthology, which does not show that the pathway is active here.

[Reaction sequence 1 (genes listed for only part of it)]
1. GTP => Formamidopyrimidine nucleoside triphosphate. GTP + H2O <=> Formamidopyrimidine nucleoside triphosphate (R00428, EC 3.5.4.16). Catalysed by GTP cyclohydrolase IA: E4K62_01160, E4K62_17430.
2. Formamidopyrimidine nucleoside triphosphate => 2,5-Diaminopyrimidine nucleoside triphosphate. Formamidopyrimidine nucleoside triphosphate + H2O <=> 2,5-Diaminopyrimidine nucleoside triphosphate + Formate (R05046, EC 3.5.4.16). Catalysed by GTP cyclohydrolase IA: E4K62_01160, E4K62_17430.
3. 2,5-Diaminopyrimidine nucleoside triphosphate <=> 2,5-Diamino-6-(5'-triphosphoryl-3',4'-trihydroxy-2'-oxopentyl)-amino-4-oxopyrimidine (R05048, EC 3.5.4.16). Catalysed by GTP cyclohydrolase IA: E4K62_01160, E4K62_17430.
4. 2,5-Diamino-6-(5'-triphosphoryl-3',4'-trihydroxy-2'-oxopentyl)-amino-4-oxopyrimidine => 7,8-Dihydroneopterin 3'-triphosphate. 7,8-Dihydroneopterin 3'-triphosphate + H2O <=> 2,5-Diamino-6-(5'-triphosphoryl-3',4'-trihydroxy-2'-oxopentyl)-amino-4-oxopyrimidine (R04639, EC 3.5.4.16). Catalysed by GTP cyclohydrolase IA: E4K62_01160, E4K62_17430.
5. 7,8-Dihydroneopterin 3'-triphosphate => Dihydroneopterin phosphate. Reaction R04638. No gene is listed for this step.
6. Dihydroneopterin phosphate => 7,8-Dihydroneopterin. Reaction R04621. No gene is listed for this step.
7. 7,8-Dihydroneopterin => 6-(Hydroxymethyl)-7,8-dihydropterin. 7,8-Dihydroneopterin <=> Glycolaldehyde + 6-(Hydroxymethyl)-7,8-dihydropterin (R03504, EC 4.1.2.25). Catalysed by 7,8-dihydroneopterin aldolase/epimerase/oxygenase: folB (E4K62_01170).
8. 6-(Hydroxymethyl)-7,8-dihydropterin => 6-Hydroxymethyl-7,8-dihydropterin diphosphate. ATP + 6-(Hydroxymethyl)-7,8-dihydropterin <=> AMP + 6-Hydroxymethyl-7,8-dihydropterin diphosphate (R03503, EC 2.7.6.3). Catalysed by 2-amino-4-hydroxy-6-hydroxymethyldihydropteridine diphosphokinase: folK (E4K62_01175).
9. From the product of step 7: 6-(Hydroxymethyl)-7,8-dihydropterin => Dihydropteroate. 6-(Hydroxymethyl)-7,8-dihydropterin + 4-Aminobenzoate <=> Dihydropteroate + H2O (R03066, EC 2.5.1.15). Catalysed by dihydropteroate synthase: folP (E4K62_01165).
10. From the product of step 8: 6-Hydroxymethyl-7,8-dihydropterin diphosphate => Dihydropteroate. 6-Hydroxymethyl-7,8-dihydropterin diphosphate + 4-Aminobenzoate <=> Diphosphate + Dihydropteroate (R03067, EC 2.5.1.15). Catalysed by dihydropteroate synthase: folP.
11. Dihydropteroate => Dihydrofolate. ATP + Dihydropteroate + L-Glutamate <=> ADP + Orthophosphate + Dihydrofolate (R02237, EC 6.3.2.12, 6.3.2.17). Catalysed by dihydrofolate synthase / folylpolyglutamate synthase: E4K62_09790.
12. Dihydrofolate <=> Tetrahydrofolate. Reaction R00936 or R00939. No gene is listed for this step.

[Reaction sequence 2 (genes listed for only part of it)]
1. GTP => (8S)-3',8-Cyclo-7,8-dihydroguanosine 5'-triphosphate. GTP + S-Adenosyl-L-methionine + Reduced acceptor <=> (8S)-3',8-Cyclo-7,8-dihydroguanosine 5'-triphosphate + 5'-Deoxyadenosine + L-Methionine + Acceptor (R09394, EC 4.1.99.22). Catalysed by GTP 3',8-cyclase: moaA (E4K62_13895).
2. (8S)-3',8-Cyclo-7,8-dihydroguanosine 5'-triphosphate => Precursor Z. (8S)-3',8-Cyclo-7,8-dihydroguanosine 5'-triphosphate + H2O <=> Precursor Z + Diphosphate (R11372, EC 4.6.1.17). Catalysed by cyclic pyranopterin monophosphate synthase: moaC (E4K62_13960).
3. Precursor Z => Molybdopterin. Precursor Z + 2 Thiocarboxy-[sulfur-carrier protein] <=> Molybdopterin + 2 Sulfur-carrier protein (R09395, EC 2.8.1.12). Catalysed by molybdopterin synthase catalytic subunit: E4K62_13970.
4. Molybdopterin => Adenylated molybdopterin. Reaction R09726. No gene is listed for this step.
5. Adenylated molybdopterin => Molybdoenzyme molybdenum cofactor. Adenylated molybdopterin + Molybdate <=> Molybdoenzyme molybdenum cofactor + AMP + H2O (R09735, EC 2.10.1.1). Catalysed by molybdopterin molybdotransferase: E4K62_08675.

[Further reactions]
GTP => 2,5-Diamino-6-(5-phospho-D-ribosylamino)pyrimidin-4(3H)-one. GTP + 4 H2O <=> Formate + 2,5-Diamino-6-(5-phospho-D-ribosylamino)pyrimidin-4(3H)-one + 2 Orthophosphate (R00425, EC 3.5.4.25). Catalysed by 3,4-dihydroxy 2-butanone 4-phosphate synthase / GTP cyclohydrolase II: ribA (E4K62_04575).
7,8-Dihydroneopterin => 7,8-Dihydroxanthopterin. 7,8-Dihydroneopterin + Oxygen <=> 7,8-Dihydroxanthopterin + Formate + Glycolaldehyde (R11037, EC 1.13.11.81). Catalysed by 7,8-dihydroneopterin aldolase/epimerase/oxygenase: folB.
7,8-Dihydroneopterin <=> 7,8-Dihydromonapterin (R11073, EC 5.1.99.8). Catalysed by 7,8-dihydroneopterin aldolase/epimerase/oxygenase: folB.
Tetrahydrofolate <=> THF-L-glutamate. ATP + Tetrahydrofolate + L-Glutamate <=> ADP + Orthophosphate + THF-L-glutamate (R00942, EC 6.3.2.17). Catalysed by dihydrofolate synthase / folylpolyglutamate synthase: E4K62_09790.
Chorismate => 4-Amino-4-deoxychorismate. Chorismate + L-Glutamine <=> 4-Amino-4-deoxychorismate + L-Glutamate (R01716, EC 2.6.1.85). Catalysed by para-aminobenzoate synthetase component II: E4K62_00100; para-aminobenzoate synthetase component I: pabB (E4K62_09650).
4-Amino-4-deoxychorismate => 4-Aminobenzoate. 4-Amino-4-deoxychorismate <=> 4-Aminobenzoate + Pyruvate (R05553, EC 4.1.3.38). Catalysed by 4-amino-4-deoxychorismate lyase: E4K62_13330.
THF-polyglutamate <=> THF-polyglutamate. ATP + THF-polyglutamate(n) + L-Glutamate <=> ADP + Orthophosphate + THF-polyglutamate(n+1) (R04241, EC 6.3.2.17). Catalysed by dihydrofolate synthase / folylpolyglutamate synthase: E4K62_09790.

The pathway described above: Folate biosynthesis - Microbacterium wangchenii
KEGG pathway mwa00790
Class: Metabolism > Metabolism of cofactors and vitamins
